Oxidative phosphorylation - Paenibacillus vortex
KEGG pathway pvo00190
Organism: Paenibacillus vortex (Prokaryotes > Bacteria > Bacilli > Paenibacillus)
Derived from the reference map by orthology, which does not show that the pathway is active here.
Class: Metabolism > Energy metabolism

Reactions:
* Succinate + Quinone => Fumarate + Hydroquinone. Quinone + Succinate <=> Hydroquinone + Fumarate (R02164, EC 1.3.5.1). Catalysed by succinate dehydrogenase flavoprotein subunit: sdhA (PVOR_29369); succinate dehydrogenase iron-sulfur subunit: sdhB (PVOR_29364); succinate dehydrogenase cytochrome b subunit: PVOR_29374.

Other genes on the map:
* PVOR_04263: FAD-dependent pyridine nucleotide-disulfide oxidoreductase [K03885; EC 1.6.5.9]
* PVOR_06760: FAD-dependent pyridine nucleotide-disulfide oxidoreductase [K03885; EC 1.6.5.9]
* PVOR_29454: FAD-dependent pyridine nucleotide-disulfide oxidoreductase [K03885; EC 1.6.5.9]
* PVOR_13644: Rieske (2Fe-2S) iron-sulfur domain protein [K03886; EC 7.1.1.8]
* PVOR_13649: cytochrome b6 [K03887; EC 7.1.1.8]
* PVOR_13654: cytochrome c class I [K03888; EC 7.1.1.8]
* PVOR_12315: protoheme IX farnesyltransferase [K02257; EC 2.5.1.141]
* PVOR_29609: protoheme IX farnesyltransferase [K02257; EC 2.5.1.141]
* PVOR_12310: cytochrome o ubiquinol oxidase subunit IV [K02300]
* PVOR_06005: cytochrome C oxidase subunit IV [K02277; EC 7.1.1.9]
* PVOR_06000: cytochrome c oxidase, subunit III [K02276; EC 7.1.1.9]
* PVOR_05990: cytochrome c oxidase, subunit I [K02274; EC 7.1.1.9]
* PVOR_05985: cytochrome c oxidase, subunit II [K02275; EC 7.1.1.9]
* PVOR_12290: cytochrome oxidase assembly [K02259; EC 1.17.99.9]
* PVOR_29549: cytochrome oxidase assembly [K02259; EC 1.17.99.9]
* PVOR_15069: cytochrome aa3 quinol oxidase, subunit IV [K02829; EC 7.1.1.5]
* PVOR_15074: cytochrome aa3 quinol oxidase, subunit III [K02828; EC 7.1.1.5]
* PVOR_12300: quinol oxidase polypeptide I [K02827; EC 7.1.1.5]
* PVOR_15079: cytochrome aa3 quinol oxidase, subunit I [K02827; EC 7.1.1.5]
* PVOR_15084: quinol oxidase AA3, subunit II [K02826; EC 7.1.1.5]
* PVOR_12305: quinol oxidase polypeptide III [K02299]
* PVOR_12295: quinol oxidase polypeptide II precursor [K02297; EC 7.1.1.3]
* PVOR_00320: cytochrome D ubiquinol oxidase subunit 1 [K00425; EC 7.1.1.7]
* PVOR_17609: cytochrome bd ubiquinol oxidase subunit I [K00425; EC 7.1.1.7]
* PVOR_30098: cytochrome bd ubiquinol oxidase subunit I [K00425; EC 7.1.1.7]
* PVOR_00315: cytochrome d ubiquinol oxidase, subunit II [K00426; EC 7.1.1.7]
* PVOR_17604: cytochrome d ubiquinol oxidase subunit II [K00426; EC 7.1.1.7]
* PVOR_30093: cytochrome d ubiquinol oxidase subunit II [K00426; EC 7.1.1.7]
* PVOR_32001: ATP synthase F1, alpha subunit [K02111; EC 7.1.2.2, 7.2.2.1]
* PVOR_20379: H two-sector ATPase alpha/beta subunit domain protein [K02112; EC 7.1.2.2, 7.2.2.1]
* PVOR_31991: ATP synthase F1, beta subunit [K02112; EC 7.1.2.2, 7.2.2.1]
* PVOR_31996: F0F1 ATP synthase subunit gamma [K02115]
* PVOR_32006: ATP synthase F1, delta subunit [K02113]
* atpC (PVOR_31986): F0F1 ATP synthase subunit epsilon [K02114]
* PVOR_32021: ATP synthase F0, A subunit [K02108]
* PVOR_32011: ATP synthase F0, B subunit [K02109]
* PVOR_32016: ATP synthase F0, C subunit [K02110]
* PVOR_21534: Inorganic diphosphatase [K15986; EC 3.6.1.1]
* PVOR_02845: HAD-superfamily hydrolase, subfamily IA, variant 3 [K06019; EC 3.6.1.1]

Modules complete in this genome:
* Cytochrome bc1 complex respiratory unit (M00151)
* Cytochrome c oxidase, prokaryotes (M00155)
* Cytochrome aa3-600 menaquinol oxidase (M00416)
* F-type ATPase, prokaryotes and chloroplasts (M00157)
